L-kynurenine degradation in Saprolegnia diclina VS20

Class: Amino-acid degradation. Proteins placed by automatic annotation (unreviewed entries).

Sub-pathway: L-alanine and anthranilate from L-kynurenine
Step 1 of 1: kynureninase (EC 3.7.1.3). Genes: KYNU (SDRG_14222, T0PR28)
  L-kynurenine + H2O = anthranilate + L-alanine + H(+) [RHEA:16813]
  3-hydroxy-L-kynurenine + H2O = 3-hydroxyanthranilate + L-alanine + H(+) [RHEA:25143]
